A KEGG organism pathway
Organism: Chryseobacterium indologenes (Prokaryotes > Bacteria > Bacteroidota > Chryseobacterium)
Derived from the reference map by orthology, which does not show that the pathway is active here.

## Interactions and regulation (reference wiring, genes placed by orthology)
- Orthophosphate is linked to CEQ15_08540 [phoR]/CEQ15_19380 [phoR] (relation type not given).
- CEQ15_08540 [phoR]/CEQ15_19380 [phoR] activates CEQ15_12730 [phoB1] by phosphorylation.
- CEQ15_12730 [phoB1] induces expression of CEQ15_06880 [ALP]/CEQ15_16320 [ALP] and CEQ15_22020 [phoD].
- Potassium cation activates CEQ15_00380 [kdpD].

## Genes
- CEQ15_08540: sensor histidine kinase [K07636; EC 2.7.13.3]
- CEQ15_19380: sensor histidine kinase [K07636; EC 2.7.13.3]
- CEQ15_12730: DNA-binding response regulator [K07658]
- CEQ15_06880: alkaline phosphatase [K01077; EC 3.1.3.1]
- CEQ15_16320: alkaline phosphatase [K01077; EC 3.1.3.1]
- CEQ15_22020: alkaline phosphatase [K01113; EC 3.1.3.1]
- [EC:3.1.3.1]
- CEQ15_20220: PDZ domain-containing protein [K04771; EC 3.4.21.107]
- CEQ15_02910: TolC family protein [K07796]
- CEQ15_02915: copper transporter [K07798]
- CEQ15_02920: efflux RND transporter periplasmic adaptor subunit [K07798]
- CEQ15_02905: AcrB/AcrD/AcrF family protein [K07787]
- CEQ15_00380: histidine kinase [K07646; EC 2.7.13.3]
- CEQ15_00360: potassium-transporting ATPase subunit KdpA [K01546]
- kdpB (CEQ15_00365): K(+)-transporting ATPase subunit [K01547; EC 7.2.2.6]
- CEQ15_00370: potassium-transporting ATPase subunit KdpC [K01548]
- dnaA (CEQ15_02480): chromosomal replication initiator protein DnaA [K02313]
- CEQ15_12670: SusC/RagA family TonB-linked outer membrane protein [K19611]
- CEQ15_20590: TonB-dependent receptor [K19611]
- CEQ15_20025: hypothetical protein [K20483; EC 3.13.2.4]
- CEQ15_22010: lantibiotic dehydratase [K20483; EC 3.13.2.4]
- CEQ15_20035: hypothetical protein [K20484; EC 3.13.2.4]
- CEQ15_20040: hypothetical protein [K20484; EC 3.13.2.4]
- CEQ15_17640: DNA-binding response regulator [K07687]
- CEQ15_03880: sensor histidine kinase [K07678; EC 2.7.13.3]
- CEQ15_02635: DNA-binding response regulator [K07692]
- CEQ15_19070: glutamine synthetase type III [K01915; EC 6.3.1.2]
- CEQ15_05265: acetyl-CoA C-acyltransferase [K00626; EC 2.3.1.9]
- CEQ15_07555: acetyl-CoA C-acyltransferase [K00626; EC 2.3.1.9]
- CEQ15_19200: acetyl-CoA C-acyltransferase [K00626; EC 2.3.1.9]
- CEQ15_02285: dicarboxylate/amino acid:cation symporter [K11103]
- CEQ15_15195: C4-dicarboxylate ABC transporter [K11103]
- rpoN (CEQ15_13720): RNA polymerase sigma-54 factor [K03092]
- CEQ15_08655: protein-glutamate O-methyltransferase CheR [K00575; EC 2.1.1.80]
- CEQ15_08650: chemotaxis protein CheB [K03412; EC 3.1.1.61, 3.5.1.44]
- CEQ15_13025: GHKL domain-containing protein [K11354; EC 2.7.13.3]
- glsA (CEQ15_11780): glutaminase [K01425; EC 3.5.1.2]
- CEQ15_02225: cytochrome

This pathway is Two-component system - Chryseobacterium indologenes.
KEGG pathway cio02020
Class: Environmental Information Processing > Signal transduction

Two-component signal transduction systems enable bacteria to sense, respond, and adapt to changes in their environment or in their intracellular state. Each two-component system consists of a sensor protein-histidine kinase (HK) and a response regulator (RR). In the prototypical two-component pathway, the sensor HK phosphorylates its own conserved His residue in response to a signal(s) in the environment. Subsequently, the phosphoryl group of HK is transferred onto a specific Asp residue on the RR. The activated RR can then effect changes in cellular physiology, often by regulating gene expression. Two-component pathways thus often enable cells to sense and respond to stimuli by inducing changes in transcription.
